Solute transport > carrier-mediated transport > IT superfamily > DASS family
Davidia involucrata, MapMan bin assignment (PLAZA 5.0)

Identifier: 24.2.7.1
Parent bin: Solute transport > carrier-mediated transport > IT superfamily
Child terms with annotated genes: Solute transport > carrier-mediated transport > IT superfamily > DASS family > di-/tricarboxylate transporter (TDT) (1); Solute transport > carrier-mediated transport > IT superfamily > DASS family > dicarboxylate:malate antiporter (DIT) (4)

Solute transport > carrier-mediated transport > IT superfamily > DASS family > di-/tricarboxylate transporter (TDT) (1):
- Dinv07411

Solute transport > carrier-mediated transport > IT superfamily > DASS family > dicarboxylate:malate antiporter (DIT) (4):
- Dinv13236
- Dinv36263
- Dinv24169
- Dinv09005
